Fructose and mannose metabolism - Paracoccus aestuarii
KEGG pathway paex00051
Organism: Paracoccus aestuarii (Prokaryotes > Bacteria > Alphaproteobacteria > Paracoccus)
The steps and any description are KEGG's general ones. This genome's genes are matched to them by orthology.
Class: Metabolism > Carbohydrate metabolism

GDP-Man biosynthesis, Fru-6P => GDP-Man (module M01000, complete in this genome)
1. D-Fructose 6-phosphate <=> D-Mannose 6-phosphate. D-Mannose 6-phosphate <=> D-Fructose 6-phosphate (R00772, EC 5.3.1.8). Catalysed by mannose-1-phosphate guanylyltransferase / mannose-6-phosphate isomerase: JHW48_10740.
2. D-Mannose 6-phosphate <=> D-Mannose 1-phosphate (R01818, EC 5.4.2.8). Catalysed by phosphomannomutase: JHW48_01320.
3. D-Mannose 1-phosphate => GDP-mannose. GTP + D-Mannose 1-phosphate <=> Diphosphate + GDP-mannose (R00885, EC 2.7.7.13). Catalysed by mannose-1-phosphate guanylyltransferase / mannose-6-phosphate isomerase: JHW48_10740.

GDP-L-Fuc biosynthesis, GDP-Man => GDP-L-Fuc (module M01016, complete in this genome)
1. GDP-mannose => GDP-4-dehydro-6-deoxy-D-mannose. GDP-mannose <=> GDP-4-dehydro-6-deoxy-D-mannose + H2O (R00888, EC 4.2.1.47). Catalysed by GDPmannose 4,6-dehydratase: gmd (JHW48_17155).
2. GDP-4-dehydro-6-deoxy-D-mannose => GDP-L-fucose. GDP-L-fucose + NADP+ <=> GDP-4-dehydro-6-deoxy-D-mannose + NADPH + H+ (R05692, EC 1.1.1.271). Catalysed by GDP-L-fucose synthase: JHW48_17150.

Further reactions
* D-Fructose => D-Fructose 6-phosphate. ATP + D-Fructose <=> ADP + D-Fructose 6-phosphate (R00760, EC 2.7.1.4). Catalysed by fructokinase: JHW48_11445.
* D-Fructose 6-phosphate => D-Fructose 1,6-bisphosphate. ATP + D-Fructose 6-phosphate <=> ADP + D-Fructose 1,6-bisphosphate (R00756, EC 2.7.1.11). Catalysed by 6-phosphofructokinase 2: JHW48_13195.
* D-Fructose 1,6-bisphosphate => D-Fructose 6-phosphate. D-Fructose 1,6-bisphosphate + H2O <=> D-Fructose 6-phosphate + Orthophosphate (R00762, EC 3.1.3.11). Catalysed by fructose-1,6-bisphosphatase II / sedoheptulose-1,7-bisphosphatase: glpX (JHW48_02640).
* D-Fructose 1,6-bisphosphate <=> D-Glyceraldehyde 3-phosphate. D-Fructose 1,6-bisphosphate <=> Glycerone phosphate + D-Glyceraldehyde 3-phosphate (R01068, EC 4.1.2.13). Catalysed by fructose-bisphosphate aldolase, class I: JHW48_08400.
* D-Glyceraldehyde 3-phosphate <=> Glycerone phosphate (R01015, EC 5.3.1.1). Catalysed by triosephosphate isomerase (TIM): JHW48_11625.
* D-Fructose 1-phosphate <=> Glycerone phosphate + D-Glyceraldehyde (R02568, EC 4.1.2.13). Catalysed by fructose-bisphosphate aldolase, class I: JHW48_08400.
* D-Mannose => D-Mannose 6-phosphate. Protein N(pi)-phospho-L-histidine + D-Mannose <=> Protein histidine + D-Mannose 6-phosphate (R02630, EC 2.7.1.191). Catalysed by mannose PTS system EIIA component: JHW48_02995.
* 2,4-Diketo-3-deoxy-L-fuconate => (S)-Lactate. 2,4-Diketo-3-deoxy-L-fuconate + H2O <=> (S)-Lactate + Pyruvate (R10691, EC 3.7.1.26). Catalysed by 2,4-didehydro-3-deoxy-L-rhamnonate hydrolase: JHW48_05555.
* alpha-D-Glucose <=> D-Fructose (R00878, EC 5.3.1.5). Catalysed by xylose isomerase: xylA (JHW48_07060).
* Mannitol <=> D-Fructose. Mannitol + NAD+ <=> D-Fructose + NADH + H+ (R00868, EC 1.1.1.67). Catalysed by mannitol 2-dehydrogenase: JHW48_17820.

Modules complete in this genome
* GDP-L-Fuc biosynthesis, GDP-Man => GDP-L-Fuc (M01016)
* GDP-Man biosynthesis, Fru-6P => GDP-Man (M01000)
